One subsystem of AGORA2 Edwardsiella tarda 080813, a genome-scale metabolic model of Edwardsiella tarda 080813, version 2.01: 23 reactions and 17 genes.

1. Carbamoyl-Phosphate Synthase (Glutamine-Hydrolysing), EC 6.3.5.5
   2 ATP + L-glutamine + H2O + Bicarbonate -> 2 ADP + Carbamoyl phosphate + L-glutamate + 2 H+ + phosphate  (cytosol)
   Genes: 667120.5.1746_4.peg or 667120.5.1747_1.peg
   Rhea 18636; KEGG R00575; MetaNetX MNXR96485

2. aspartate carbamoyltransferase, EC 2.1.3.2
   L-aspartate + Carbamoyl phosphate -> N-Carbamoyl-L-aspartate + H+ + phosphate  (cytosol)
   Genes: 667120.5.2234_5.peg
   Rhea 20016; KEGG R01397; MetaNetX MNXR96080

3. Dihydroorotase, EC 3.5.2.3
   (S)-dihydroorotate + H2O <-> N-Carbamoyl-L-aspartate + H+  (cytosol)
   Genes: 667120.5.3484_6.peg
   Rhea 24299; KEGG R01993; MetaNetX MNXR97428

4. CTP Synthase (Glutamine), EC 6.3.4.2
   ATP + L-glutamine + H2O + UTP -> ADP + CTP + L-glutamate + 2 H+ + phosphate  (cytosol)
   Genes: 667120.5.1045_19.peg
   Rhea 26429; KEGG R00573; MetaNetX MNXR96945

5. dihydoorotic acid dehydrogenase (quinone8), EC 1.3.5.2
   (S)-dihydroorotate + Ubiquinone-8 -> Orotate + Ubiquinol-8  (cytosol)
   Genes: 667120.5.2838_7.peg
   MetaNetX MNXR68704

6. Orotidine-5-phosphate pyrophosphate phosphoribosyltransferase, EC 2.4.2.10
   Orotate + 5-Phospho-alpha-D-ribose 1-diphosphate -> Orotidine 5-phosphate + Diphosphate  (cytosol)
   Genes: 667120.5.3900_13.peg
   MetaNetX MNXR69599

7. Orotidine-5-Phosphate Decarboxylase, EC 4.1.1.23
   H+ + Orotidine 5-phosphate -> CO2 + UMP  (cytosol)
   Genes: 667120.5.3243_14.peg
   Rhea 11599; KEGG R00965; MetaNetX MNXR102190

8. dihydroorotic acid (menaquinone-8), EC 1.3.5.2
   (S)-dihydroorotate + Menaquinone 8 -> Menaquinol 8 + Orotate  (cytosol)
   Genes: 667120.5.2838_7.peg
   MetaNetX MNXR26702

9. Uridine Kinase (ATP:Uridine), EC 2.7.1.213, 2.7.1.48
   ATP + Uridine -> ADP + H+ + UMP  (cytosol)
   Genes: udk [ETEE_RS14230]
   KEGG R00964; MetaNetX MNXR105162

10. cytidine kinase (dCTP:Cytidine), EC 2.7.1.48
   Cytidine + dCTP -> CMP + dCDP + H+  (cytosol)
   Genes: udk [ETEE_RS14230]
   MetaNetX MNXR73903

11. cytidine kinase (dUTP:Cytidine), EC 2.7.1.48
   Cytidine + dUTP -> CMP + dUDP + H+  (cytosol)
   Genes: udk [ETEE_RS14230]
   MetaNetX MNXR73904

12. cytidine kinase (dATP:Cytidine), EC 2.7.1.48
   Cytidine + dATP -> CMP + dADP + H+  (cytosol)
   Genes: udk [ETEE_RS14230]
   MetaNetX MNXR59265

13. cytidine kinase (dGTP:Cytidine), EC 2.7.1.48
   Cytidine + dGTP -> CMP + dGDP + H+  (cytosol)
   Genes: udk [ETEE_RS14230]
   MetaNetX MNXR73843

14. cytidine kinase (dTTP:Cytidine), EC 2.7.1.48
   Cytidine + dTTP -> CMP + dTDP + H+  (cytosol)
   Genes: udk [ETEE_RS14230]
   MetaNetX MNXR73844

15. uridine kinase (GTP:Uridine), EC 2.7.1.48
   GTP + Uridine -> GDP + H+ + UMP  (cytosol)
   Genes: udk [ETEE_RS14230]
   KEGG R00968; MetaNetX MNXR105163

16. uridine kinase (ITP:Uridine), EC 2.7.1.48
   ITP(3-) + Uridine -> H+ + IDP(3-) + UMP  (cytosol)
   Genes: udk [ETEE_RS14230]
   KEGG R00970; MetaNetX MNXR105164

17. uridine kinase (UTP:Uridine), EC 2.7.1.48
   Uridine + UTP -> H+ + UDP + UMP  (cytosol)
   Genes: udk [ETEE_RS14230]
   MetaNetX MNXR73712

18. uridine kinase (dCTP:Uridine), EC 2.7.1.48
   dCTP + Uridine -> dCDP + H+ + UMP  (cytosol)
   Genes: udk [ETEE_RS14230]
   MetaNetX MNXR73895

19. uridine kinase (dUTP:Uridine), EC 2.7.1.48
   dUTP + Uridine -> dUDP + H+ + UMP  (cytosol)
   Genes: udk [ETEE_RS14230]
   MetaNetX MNXR73896

20. uridine kinase (dATP:Uridine), EC 2.7.1.48
   dATP + Uridine -> dADP + H+ + UMP  (cytosol)
   Genes: udk [ETEE_RS14230]
   MetaNetX MNXR59266

21. uridine kinase (dGTP:Uridine), EC 2.7.1.48
   dGTP + Uridine -> dGDP + H+ + UMP  (cytosol)
   Genes: udk [ETEE_RS14230]
   MetaNetX MNXR73814

22. uridine kinase (dTTP:Uridine), EC 2.7.1.48
   dTTP + Uridine -> dTDP + H+ + UMP  (cytosol)
   Genes: udk [ETEE_RS14230]
   MetaNetX MNXR73845

23. yUMP synthetase, EC 4.2.1.70
   alpha-D-Ribose 5-phosphate + uracil <-> H2O + Pseudouridine 5-phosphate  (cytosol)
   Genes: (truB [ETEE_RS09830] and truA [ETEE_RS01880]) or (rsuA [ETEE_RS01375] and rluA [ETEE_RS10805] and rluB [ETEE_RS16090] and rluD [ETEE_RS04610] and rluE [ETEE_RS00175] and rluC [ETEE_RS00440])
   MetaNetX MNXR70083

Genes: 667120.5.2234_5.peg, 667120.5.1746_4.peg, 667120.5.1747_1.peg, 667120.5.1045_19.peg, 667120.5.2838_7.peg, 667120.5.3484_6.peg, 667120.5.3243_14.peg, 667120.5.3900_13.peg, udk, truB, truA, rsuA, rluA, rluB, rluD, rluE, rluC

Subsystem: Pyrimidine synthesis